N(7)-methylguanine-tRNA biosynthesis in Sphingobium wenxiniae LL03

Class: tRNA modification. Proteins placed by automatic annotation (unreviewed entries).

Member: tRNA (guanine(46)-N(7))-methyltransferase (EC 2.1.1.33). Genes: trmB (L485_19260, T0G2I8)
  guanosine(46) in tRNA + S-adenosyl-L-methionine = N(7)-methylguanosine(46) in tRNA + S-adenosyl-L-homocysteine [RHEA:42708]
